External stimuli response > salinity > SOS (Salt Overly Sensitive) signalling pathway
Anthoceros agrestis, MapMan bin assignment (PLAZA 5.0)

Identifier: 26.6.1
Parent bin: External stimuli response > salinity
Child terms with annotated genes: External stimuli response > salinity > SOS (Salt Overly Sensitive) signalling pathway > SOS3-SOS2 signalling (2); External stimuli response > salinity > SOS (Salt Overly Sensitive) signalling pathway > sodium:proton antiporter (SOS1) (2); External stimuli response > salinity > SOS (Salt Overly Sensitive) signalling pathway > pyridoxal kinase (SOS4/SNO1) (1)

External stimuli response > salinity > SOS (Salt Overly Sensitive) signalling pathway > SOS3-SOS2 signalling (2):
AagrBONN_evm.TU.Sc2ySwM_228.2780 AagrBONN_evm.TU.Sc2ySwM_340.99

External stimuli response > salinity > SOS (Salt Overly Sensitive) signalling pathway > sodium:proton antiporter (SOS1) (2):
- AagrBONN_evm.TU.Sc2ySwM_344.5331
- AagrBONN_evm.TU.Sc2ySwM_368.1085

External stimuli response > salinity > SOS (Salt Overly Sensitive) signalling pathway > pyridoxal kinase (SOS4/SNO1) (1):
AagrBONN_evm.TU.Sc2ySwM_344.3276
